A KEGG organism pathway
Organism: Affinundibacterium cyanobacteriorum (Prokaryotes > Bacteria > Betaproteobacteria > Affinundibacterium)
Derived from the reference map by orthology, which does not show that the pathway is active here.
Only part of this genome's gene assignments is listed here.

Reaction sequence 1
1) D-Glucose 1-phosphate => dTDP-glucose. dTTP + D-Glucose 1-phosphate <=> Diphosphate + dTDP-glucose (R02328, EC 2.7.7.24). Catalysed by glucose-1-phosphate thymidylyltransferase: rfbA (RF679_11380).
2) dTDP-glucose => dTDP-4-oxo-6-deoxy-D-glucose. dTDP-glucose <=> dTDP-4-oxo-6-deoxy-D-glucose + H2O (R06513, EC 4.2.1.46). Catalysed by dTDP-glucose 4,6-dehydratase: rfbB (RF679_11375).
3) dTDP-4-oxo-6-deoxy-D-glucose <=> dTDP-4-dehydro-beta-L-rhamnose (R06514, EC 5.1.3.13). Catalysed by dTDP-4-dehydrorhamnose 3,5-epimerase: rfbC (RF679_11385).
4) dTDP-4-dehydro-beta-L-rhamnose => dTDP-L-rhamnose. dTDP-L-rhamnose + NADP+ <=> dTDP-4-dehydro-beta-L-rhamnose + NADPH + H+ (R02777, EC 1.1.1.133). Catalysed by dTDP-4-dehydrorhamnose reductase: rfbD (RF679_11390).

Reaction sequence 2 (genes listed for only part of it)
1) D-Ribulose 5-phosphate <=> D-Arabinose 5-phosphate. Reaction R01530.
2) D-Arabinose 5-phosphate => 3-Deoxy-D-manno-octulosonate 8-phosphate. 3-Deoxy-D-manno-octulosonate 8-phosphate + Orthophosphate <=> Phosphoenolpyruvate + D-Arabinose 5-phosphate + H2O (R03254, EC 2.5.1.55). Catalysed by 2-dehydro-3-deoxyphosphooctonate aldolase (KDO 8-P synthase): kdsA (RF679_11465).
3) 3-Deoxy-D-manno-octulosonate 8-phosphate => 3-Deoxy-D-manno-octulosonate. Reaction R03350.
4) 3-Deoxy-D-manno-octulosonate => CMP-3-deoxy-D-manno-octulosonate. CTP + 3-Deoxy-D-manno-octulosonate <=> Diphosphate + CMP-3-deoxy-D-manno-octulosonate (R03351, EC 2.7.7.38). Catalysed by 3-deoxy-manno-octulosonate cytidylyltransferase (CMP-KDO synthetase): kdsB (RF679_12930).

Reaction sequence 3 (genes listed for only part of it)
1) Sedoheptulose 7-phosphate => D-glycero-beta-D-manno-Heptose 7-phosphate. Reaction R05645.
2) D-glycero-beta-D-manno-Heptose 7-phosphate => D-glycero-beta-D-manno-Heptose 1,7-bisphosphate. ATP + D-glycero-beta-D-manno-Heptose 7-phosphate <=> ADP + D-glycero-beta-D-manno-Heptose 1,7-bisphosphate (R05646, EC 2.7.1.167). Catalysed by D-glycero-beta-D-manno-heptose-7-phosphate kinase: rfaE1 (RF679_12055).
3) D-glycero-beta-D-manno-Heptose 1,7-bisphosphate => D-glycero-beta-D-manno-Heptose 1-phosphate. D-glycero-beta-D-manno-Heptose 1,7-bisphosphate + H2O <=> D-glycero-beta-D-manno-Heptose 1-phosphate + Orthophosphate (R05647, EC 3.1.3.82). Catalysed by D-glycero-D-manno-heptose 1,7-bisphosphate phosphatase: gmhB (RF679_15555).
4) D-glycero-beta-D-manno-Heptose 1-phosphate => ADP-D-glycero-beta-D-manno-heptose. ATP + D-glycero-beta-D-manno-Heptose 1-phosphate <=> Diphosphate + ADP-D-glycero-beta-D-manno-heptose (R05644, EC 2.7.7.70). Catalysed by D-glycero-beta-D-manno-heptose 1-phosphate adenylyltransferase: rfaE2 (RF679_17290).
5) ADP-D-glycero-beta-D-manno-heptose => ADP-L-glycero-beta-D-manno-heptose. Reaction R05176.

Reaction sequence 4 (genes listed for only part of it)
1) D-Glucose 1-phosphate <=> CDP-glucose. CTP + D-Glucose 1-phosphate <=> Diphosphate + CDP-glucose (R00956, EC 2.7.7.33). Catalysed by glucose-1-phosphate cytidylyltransferase: rfbF (RF679_08080).
2) CDP-glucose => CDP-4-dehydro-6-deoxy-D-glucose. CDP-glucose <=> CDP-4-dehydro-6-deoxy-D-glucose + H2O (R02426, EC 4.2.1.45). Catalysed by CDP-glucose 4,6-dehydratase: rfbG (RF679_08085).
3) CDP-4-dehydro-6-deoxy-D-glucose => CDP-4-dehydro-3,6-dideoxy-D-glucose. Reaction R03391 or R03392.
4) CDP-4-dehydro-3,6-dideoxy-D-glucose => CDP-abequose. Reaction R08711.

Further reactions
- UDP-glucose => UDP-glucuronate. UDP-glucose + H2O + 2 NAD+ <=> UDP-glucuronate + 2 NADH + 2 H+ (R00286, EC 1.1.1.22). Catalysed by UDPglucose 6-dehydrogenase: RF679_12060.
- UDP-L-Ara4FN => Undecaprenyl phosphate alpha-L-Ara4FN. UDP-L-Ara4FN + di-trans,poly-cis-Undecaprenyl phosphate <=> Undecaprenyl phosphate alpha-L-Ara4FN + UDP (R07661, EC 2.4.2.53). Catalysed by undecaprenyl-phosphate 4-deoxy-4-formamido-L-arabinose transferase: RF679_09455.
- D-glycero-alpha-D-manno-Heptose 1,7-bisphosphate => D-glycero-alpha-D-manno-Heptose 1-phosphate. D-glycero-alpha-D-manno-Heptose 1,7-bisphosphate + H2O <=> D-glycero-alpha-D-manno-Heptose 1-phosphate + Orthophosphate (R09771, EC 3.1.3.83). Catalysed by D-glycero-D-manno-heptose 1,7-bisphosphate phosphatase: gmhB.
- GDP-mannose => GDP-4-dehydro-6-deoxy-D-mannose. GDP-mannose <=> GDP-4-dehydro-6-deoxy-D-mannose + H2O (R00888, EC 4.2.1.47). Catalysed by GDPmannose 4,6-dehydratase: gmd (RF679_02010).
- D-Glucose 1-phosphate <=> UDP-glucose. UTP + D-Glucose 1-phosphate <=> Diphosphate + UDP-glucose (R00289, EC 2.7.7.9). Catalysed by UTP--glucose-1-phosphate uridylyltransferase: galU (RF679_09150).
- N-Acetyl-alpha-D-glucosamine 1-phosphate => UDP-N-acetyl-alpha-D-glucosamine. UTP + N-Acetyl-alpha-D-glucosamine 1-phosphate <=> Diphosphate + UDP-N-acetyl-alpha-D-glucosamine (R00416, EC 2.7.7.23). Catalysed by bifunctional UDP-N-acetylglucosamine pyrophosphorylase / glucosamine-1-phosphate N-acetyltransferase: glmU (RF679_03235).

Name of this pathway: O-Antigen nucleotide sugar biosynthesis - Affinundibacterium cyanobacteriorum
KEGG pathway ucy00541
Class: Metabolism > Glycan biosynthesis and metabolism

Modules complete in this genome
- CMP-KDO biosynthesis, ribulose-5P => CMP-KDO (M00063)
- dTDP-L-Rha biosynthesis, Glc-1P => dTDP-L-Rha (M00793)
- GDP-6-deoxy-Tal biosynthesis, GDP-Man => GDP-6-deoxy-Tal (M01019)
